Path2Models BMID000000141254: Nicotinate and nicotinamide metabolism
Organism: Gallus gallus
20 reactions and 25 genes.
The model assigns no subsystems; reactions are grouped by the KEGG pathway of their KEGG reaction, so a group may be only a fragment of its pathway. Arrows are two-way because the pipeline did not curate directions.

1. Nicotinate D-ribonucleoside:orthophosphate ribosyltransferase, EC 2.4.2.1
   H(+) + nicotinate + alpha-D-ribose 1-phosphate(2-) <=> beta-D-ribosylnicotinate + phosphate  (intracellular)
   Genes: PNP
   KEGG R02295

2. Nicotinate D-ribonucleotide phosphohydrolase, EC 3.1.3.5
   nicotinate beta-D-ribonucleotide + H2O <=> beta-D-ribosylnicotinate + phosphate  (intracellular)
   Genes: NT5C3A or NT5M or NT5C1A or NT5C3B or NT5E or NT5C1B or NT5C2
   KEGG R03346

3. ATP:beta-D-ribosylnicotinate 5-phosphotransferase, EC 2.7.1.173
   H(+) + nicotinate beta-D-ribonucleotide + ADP <=> beta-D-ribosylnicotinate + ATP  (intracellular)
   Genes: ITGB1BP3 or NMRK1
   KEGG R03347

4. Nicotinate D-ribonucleotide:diphosphate phosphoribosyltransferase, EC 2.4.2.11
   H(+) + nicotinate + 5-phosphoribosyl diphosphate <=> diphosphate(3-) + nicotinate beta-D-ribonucleotide  (intracellular)
   Genes: NAPRT
   KEGG R01724

5. Deamino-NAD+ nucleotidohydrolase, EC 3.6.1.22, 3.6.1.9
   H2O + deamido-NAD(2-) <=> 2 H(+) + AMP + nicotinate beta-D-ribonucleotide  (intracellular)
   Genes: NUDT12 or ENPP3 or ENPP1
   KEGG R03004

6. ATP:nicotinamide-nucleotide adenylyltransferase, EC 2.7.7.1, 2.7.7.18
   H(+) + nicotinate beta-D-ribonucleotide + ATP <=> diphosphate(3-) + deamido-NAD(2-)  (intracellular)
   Genes: RBP7 or NMNAT3 or NMNAT2
   KEGG R03005

7. Deamido-NAD+:L-glutamine amido-ligase (AMP-forming), EC 6.3.1.5, 6.3.5.1
   H2O + ATP + deamido-NAD(2-) + L-glutamine zwitterion <=> H(+) + diphosphate(3-) + AMP + NAD(+) + L-glutamate  (intracellular)
   Genes: NADSYN1
   KEGG R00257

8. NAD+ phosphohydrolase, EC 3.6.1.22, 3.6.1.9, 6.5.1.2
   H2O + NAD(+) <=> 2 H(+) + AMP + beta-nicotinamide D-ribonucleotide  (intracellular)
   Genes: NUDT12 or ENPP3 or ENPP1
   KEGG R00103

9. ATP:nicotinamide-nucleotide adenylyltransferase, EC 2.7.7.1, 2.7.7.18
   H(+) + ATP + beta-nicotinamide D-ribonucleotide <=> diphosphate(3-) + NAD(+)  (intracellular)
   Genes: RBP7 or NMNAT3 or NMNAT2
   KEGG R00137

10. NAD nucleosidase, mitochondrial, EC 3.2.2.5, 3.2.2.6, 3.5.1.-
   H2O + NAD(+) <=> H(+) + nicotinamide + ADP-D-ribose  (intracellular)
   Genes: CD38 or BST1
   KEGG R00102

11. NADP+ glycohydrolase, EC 3.2.2.5, 3.2.2.6
   H2O + NADP(+) <=> H(+) + nicotinamide + ADP-ribose 2'-phosphate  (intracellular)
   Genes: CD38 or BST1
   KEGG R00119

12. N-Ribosylnicotinamide:orthophosphate ribosyltransferase, EC 2.4.2.1
   H(+) + nicotinamide + alpha-D-ribose 1-phosphate(2-) <=> beta-nicotinamide D-riboside + phosphate  (intracellular)
   Genes: PNP
   KEGG R02294

13. Nicotinamide ribonucleotide phosphohydrolase, EC 3.1.3.5
   H2O + beta-nicotinamide D-ribonucleotide <=> beta-nicotinamide D-riboside + phosphate  (intracellular)
   Genes: NT5C3A or NT5M or NT5C1A or NT5C3B or NT5E or NT5C1B or NT5C2
   KEGG R02323

14. ATP:N-ribosylnicotinamide 5'-phosphotransferase, EC 2.7.1.22
   H(+) + beta-nicotinamide D-ribonucleotide + ADP <=> beta-nicotinamide D-riboside + ATP  (intracellular)
   Genes: ITGB1BP3 or NMRK1
   KEGG R02324

15. nicotinamide-D-ribonucleotide:diphosphate phospho-alpha-D-ribosyltransferase, EC 2.4.2.12
   H(+) + nicotinamide + 5-phosphoribosyl diphosphate <=> diphosphate(3-) + beta-nicotinamide D-ribonucleotide  (intracellular)
   Genes: NAMPTP1
   KEGG R01271

16. deamido-NAD+:ammonia ligase (AMP-forming), EC 6.3.1.5, 6.3.5.1
   H(+) + diphosphate(3-) + AMP + NAD(+) <=> NH4(+) + ATP + deamido-NAD(2-)  (intracellular)
   Genes: NADSYN1
   KEGG R00189

17. ATP:NAD+ 2'-phosphotransferase, EC 2.7.1.23
   H(+) + NADP(+) + ADP <=> ATP + NAD(+)  (intracellular)
   Genes: NADK or NNT
   KEGG R00104

18. NADPH:NAD+ oxidoreductase, EC 1.6.1.1, 1.6.1.2
   NADPH + NAD(+) <=> NADH(2-) + NADP(+)  (intracellular)
   Genes: NNT or NADK
   KEGG R00112

19. Aldehyde:oxygen oxidoreductase, EC 1.2.3.1
   H2O + 1-methylnicotinamide + dioxygen <=> H(+) + hydrogen peroxide + N-methyl-6-pyridone-3-carboxamide  (intracellular)
   Genes: AOX1 or AOX2
   KEGG R08408

20. Aldehyde:oxygen oxidoreductase, EC 1.2.3.1
   H2O + 1-methylnicotinamide + dioxygen <=> H(+) + hydrogen peroxide + N-methyl-4-pyridone-3-carboxamide  (intracellular)
   Genes: AOX1 or AOX2
   KEGG R04085

Genes: CD38, BST1, NUDT12, ENPP3, ENPP1, NT5C3A, NT5M, NT5C1A, NT5C3B, NT5E, NT5C1B, NT5C2, ITGB1BP3, NMRK1, PNP, RBP7, NMNAT3, NMNAT2, NADSYN1, NAPRT, NAMPTP1, NADK, NNT, AOX1, AOX2